Lipopolysaccharide biosynthesis in Flavipsychrobacter stenotrophus

Class: Bacterial outer membrane biogenesis. Proteins placed by automatic annotation (unreviewed entries).

Member: 3-deoxy-8-phosphooctulonate synthase (EC 2.5.1.55). Genes: CJD36_012865 (A0A2S7SWF7)
  D-arabinose 5-phosphate + phosphoenolpyruvate + H2O = 3-deoxy-alpha-D-manno-2-octulosonate-8-phosphate + phosphate [RHEA:14053]
